Metabolic network rhea_ARCFU of Archaeoglobus fulgidus (strain ATCC 49558 / DSM 4304 / JCM 9628 / NBRC 100126 / VC-16): one group of reactions.

- phosphomethylpyrimidine synthase: 5'-deoxyadenosine + 4-amino-2-methyl-5-(phosphooxymethyl)pyrimidine + 3 H(+) + formate + CO + L-methionine <=> 5-amino-1-(5-phospho-beta-D-ribosyl)imidazole + S-adenosyl-L-methionine [generic compartment 1]. Genes: thiC
- phosphoribosylaminoimidazole carboxylase: 5-amino-1-(5-phospho-beta-D-ribosyl)imidazole + CO2 <=> H(+) + 5-amino-1-(5-phospho-D-ribosyl)imidazole-4-carboxylate [generic compartment 1]. Genes: purE
- 3-hexulose-6-phosphate synthase: formaldehyde + D-ribulose 5-phosphate <=> D-arabino-hex-3-ulose 6-phosphate [generic compartment 1]. Genes: AF_RS06590
- phosphoenolpyruvate carboxylase: hydrogencarbonate + phosphoenolpyruvate <=> oxaloacetate + phosphate [generic compartment 1]. Genes: ppcA
- indole-3-glycerol-phosphate synthase: CO2 + (1S,2R)-1-C-(indol-3-yl)glycerol 3-phosphate + H2O <=> 1-(2-carboxyphenylamino)-1-deoxy-D-ribulose 5-phosphate + H(+) [generic compartment 1]. Genes: AF_1604
- 3,4-dihydroxy-2-butanone-4-phosphate synthase: D-ribulose 5-phosphate <=> H(+) + (2S)-2-hydroxy-3-oxobutyl phosphate + formate [generic compartment 1]. Genes: ribB
- GTP 3',8-cyclase: (8S)-3',8-cyclo-7,8-dihydroguanosine 5'-triphosphate + 5'-deoxyadenosine + A + L-methionine <=> GTP + AH2 + S-adenosyl-L-methionine [generic compartment 1]. Genes: moaA
- orotidine-5'-phosphate decarboxylase: orotidine 5'-phosphate + H(+) <=> UMP + CO2 [generic compartment 1]. Genes: pyrF
- ribulose-bisphosphate carboxylase: D-ribulose 1,5-bisphosphate + O2 <=> 2 H(+) + 2-phosphoglycolate + (2R)-3-phosphoglycerate [generic compartment 1]. Genes: rbcL
- ribulose-bisphosphate carboxylase: D-ribulose 1,5-bisphosphate + CO2 + H2O <=> 2 H(+) + 2 (2R)-3-phosphoglycerate [generic compartment 1]. Genes: rbcL
- anhydromevalonate phosphate decarboxylase: (2E)-3-methyl-5-phosphooxypent-2-enoate + H(+) <=> isopentenyl phosphate + CO2 [generic compartment 1]. Genes: AF_RS08265
- adenosylmethionine decarboxylase: S-adenosyl 3-(methylsulfanyl)propylamine + CO2 <=> S-adenosyl-L-methionine + H(+) [generic compartment 1]. Genes: speD
- diaminopimelate decarboxylase: L-lysine + CO2 <=> H(+) + meso-2,6-diaminopimelate [generic compartment 1]. Genes: lysA
- 6-carboxytetrahydropterin synthase: 7,8-dihydroneopterin 3'-triphosphate + H2O <=> 2 H(+) + 6-carboxy-5,6,7,8-tetrahydropterin + triphosphate + acetaldehyde [generic compartment 1]. Genes: queD
- aspartate 1-decarboxylase: L-aspartate + H(+) <=> CO2 + beta-alanine [generic compartment 1]. Genes: mfnA
- anthranilate synthase: anthranilate + H(+) + pyruvate + L-glutamate <=> chorismate + L-glutamine [generic compartment 1]. Genes: AF_RS08065 or AF_RS08060
- arginine decarboxylase: CO2 + agmatine <=> H(+) + L-arginine [generic compartment 1]. Genes: AF_RS11595 or AF_RS12260

Group: Lyases: carbon-carbon lyases (EC 4.1)
